Protein processing in endoplasmic reticulum - Desulfolutivibrio sulfodismutans
KEGG pathway dsd04141
Organism: Desulfolutivibrio sulfodismutans (Prokaryotes > Bacteria > Thermodesulfobacteriota > Desulfolutivibrio)
The steps and any description are KEGG's general ones. This genome's genes are matched to them by orthology.
Class: Genetic Information Processing > Folding, sorting and degradation

## Genes
* htpG (GD606_08935): molecular chaperone HtpG [K04079]
* GD606_08920: Hsp20 family protein [K13993]
* GD606_08925: Hsp20 family protein [K13993]
* GD606_13885: Hsp20 family protein [K13993]
* GD606_17240: Hsp20 family protein [K13993]
